Organism: Anabas testudineus. Proteins placed by automatic annotation (unreviewed entries).

Sub-pathway: phosphatidylethanolamine from CDP-diacylglycerol
Step 2 of 2: phosphatidylserine decarboxylase (EC 4.1.1.65). Genes: PISD (A0A3Q1JKH0)
  a 1,2-diacyl-sn-glycero-3-phospho-L-serine + H(+) = a 1,2-diacyl-sn-glycero-3-phosphoethanolamine + CO2 [RHEA:20828]

Not placed at a step:
Other members. Genes: PCYT2 (A0A3Q1J1Z1)

Pathway: phosphatidylethanolamine biosynthesis (phospholipid metabolism) in Anabas testudineus.
